Pathway: Indole alkaloid biosynthesis - Corylus avellana (European hazelnut)
KEGG pathway cave00901
Organism: Corylus avellana (European hazelnut) (Eukaryotes > Plants > Eudicots > Birch family)
The steps and any description are KEGG's general ones. This genome's genes are matched to them by orthology.
Class: Metabolism > Biosynthesis of other secondary metabolites

[Reactions]
  Vindoline + Catharanthine <=> 3',4'-Anhydrovinblastine (R05858). Catalysed by peroxidase PRX1: 132184430, 132184432.
  L-Tryptophan => Tryptamine. L-Tryptophan <=> Tryptamine + CO2 (R00685, EC 4.1.1.105, 4.1.1.28). Catalysed by aromatic-L-amino-acid/L-tryptophan decarboxylase: 132165824, AAS (132166494), 132169493, 132169494, 132181322, 132171402, 132171816, 132171964.
